Target: Col4a2
Organism: Mus musculus (translated from human by orthology)
Evidence: text mining, prediction, high-throughput screens or automatic expansion of pathway diagrams; not curated as such by hand
Identifier: P08122
Protein name: Collagen alpha-2(IV) chain

Text-mined or predicted regulation:
Runx1 regulates transcription of Col4a2 [PAZAR, DoRothEA confidence D; PMID 20019798]
Transcription factors without a cited paper, each regulates transcription of Col4a2: Bach1, Bcl11a, Cbx2, Esrra, Relb, Spib, Tp53 [ReMap, DoRothEA confidence D]; Cebpb, Ep300, Hey1, Jun, Jund, Max [ENCODE-distal]; Ctcf, Esr1, Fos, Foxa1, Foxp1, Gata3, Hnf4a, Mitf, Prdm14, Stat1, Tal1 [PAZAR, DoRothEA confidence D]; E2f4, Myc, Sp1 [RegNetwork, TRED, DoRothEA confidence D]; E2f6 [ENCODE-distal, ReMap, DoRothEA confidence D]; Gata2 [ENCODE-distal, PAZAR, DoRothEA confidence D]; Klf5, Zeb1 [ARACNe-GTEx, ReMap, DoRothEA confidence C]; Tfap2c [PAZAR, ReMap, DoRothEA confidence B]